Activation of RAC1 downstream of NMDARs

Organism: Drosophila melanogaster
Source: Reactome R-DME-9619229; GO: chemical synaptic transmission (GO:0007268)

Inferred computationally, by protein orthology, from the curated human pathway; names of forms and residue numbers follow that pathway's proteins.

PMID: 18184567

Part of: Post NMDA receptor activation events

Steps:

1. CAMK1 binds calmodulin
Reaction: CAMK1 (CaMKI) + CALM1:4xCa2+ → CAMK1:CALM1:4xCa2+
Compartment: cytosol
Where:
  CALM1:4xCa2+ = complex of Homologues of CALM1, 4 Ca2+
  Homologues of CALM1 = any of CALM1 (TpnC41C), CALM1 (TpnC47D), CALM1 (TpnC73F), azot, TpnC4, CALM1 (CG31960), TpnC25D
  CAMK1:CALM1:4xCa2+ = complex of CAMK1 (CaMKI), CALM1:4xCa2+
PMID: 7641687

Members (8): CG31960, CaMKI, TpnC25D, TpnC4, TpnC41C, TpnC47D, TpnC73F, azot